Enzyme: Msl2
Organism: Mus musculus (translated from human by orthology)
Modification: monoubiquitination
Protein name: E3 ubiquitin-protein ligase MSL2

Substrates and sites (the sources may list a subunit or partner of the modifying enzyme):
1. H2bc1: Lys36 [SIGNOR; PMID 21726816]
2. H2bc12: Lys35 [SIGNOR; PMID 21726816]
3. H2bc14: Lys35 [SIGNOR; PMID 21726816]
4. H2bc18: Lys35 [SIGNOR; PMID 21726816]
5. H2bc21: Lys35 [SIGNOR; PMID 21726816]
6. H2bc3: Lys35 [SIGNOR; PMID 21726816]
7. H2bc4; H2bc6; H2bc8: Lys35 [SIGNOR; PMID 21726816]
8. H2bc7; H2bc11; H2bc13; H2bc15: Lys35 [SIGNOR; PMID 21726816]